# C5-Branched dibasic acid metabolism - Kutzneria sp. CA-103260
KEGG pathway kut00660
Organism: Kutzneria sp. CA-103260 (Prokaryotes > Bacteria > Actinomycetota > Kutzneria)
Projected from a reference pathway through KEGG orthologs, so not all of it need apply to this organism.
Class: Metabolism > Carbohydrate metabolism

[Isoleucine biosynthesis, pyruvate => 2-oxobutanoate (module M00535, partly present)]
1. Pyruvate => (R)-2-Methylmalate. Reaction R07399. No gene is listed for this step.
2. (R)-2-Methylmalate <=> 2-Methylmaleate. (R)-2-Methylmalate <=> 2-Methylmaleate + H2O (R03896, EC 4.2.1.35). Catalysed by 3-isopropylmalate/(R)-2-methylmalate dehydratase large subunit: JJ691_101850, leuC (JJ691_91930); 3-isopropylmalate/(R)-2-methylmalate dehydratase small subunit: JJ691_101860, leuD (JJ691_91940).
3. 2-Methylmaleate <=> D-erythro-3-Methylmalate. 2-Methylmaleate + H2O <=> D-erythro-3-Methylmalate (R03898, EC 4.2.1.35). Catalysed by 3-isopropylmalate/(R)-2-methylmalate dehydratase large subunit: JJ691_101850, leuC; 3-isopropylmalate/(R)-2-methylmalate dehydratase small subunit: JJ691_101860, leuD.
4. D-erythro-3-Methylmalate <=> 2-Oxobutanoate. 2-Oxobutanoate + CO2 + NADH + H+ <=> D-erythro-3-Methylmalate + NAD+ (R00994, EC 1.1.1.85). Catalysed by 3-isopropylmalate dehydrogenase: JJ691_102390, leuB_2 (JJ691_91830).

[Further reactions]
- Pyruvate => Parapyruvate. Parapyruvate <=> 2 Pyruvate (R00008, EC 4.1.3.17). Catalysed by 4-hydroxy-4-methyl-2-oxoglutarate aldolase: JJ691_12520, JJ691_36300.
- Pyruvate => (S)-2-Acetolactate. (S)-2-Acetolactate + CO2 <=> 2 Pyruvate (R00226, EC 2.2.1.6). Catalysed by acetolactate synthase I/II/III large subunit: JJ691_11850, JJ691_44990, ilvB_3 (JJ691_91770); acetolactate synthase I/III small subunit: ilvH (JJ691_91780).
- Propanoyl-CoA + Glyoxylate <=> L-erythro-3-Methylmalyl-CoA (R00934, EC 4.1.3.24). Catalysed by malyl-CoA/(S)-citramalyl-CoA lyase: citE_1 (JJ691_99900).
- Itaconate <=> Itaconyl-CoA. ATP + Itaconate + CoA <=> ADP + Orthophosphate + Itaconyl-CoA (R02404, EC 6.2.1.5). Catalysed by succinyl-CoA synthetase alpha subunit: sucD (JJ691_01480), JJ691_85370; succinyl-CoA synthetase beta subunit: sucC_1 (JJ691_01490), sucC_2 (JJ691_85360).
- Itaconyl-CoA <=> Itaconate. Succinyl-CoA + Itaconate <=> Succinate + Itaconyl-CoA (R02407, EC 2.8.3.-). Catalysed by itaconate CoA-transferase: JJ691_42270.
- (3S)-Citramalyl-CoA <=> Pyruvate. (3S)-Citramalyl-CoA <=> Acetyl-CoA + Pyruvate (R00237, EC 4.1.3.25). Catalysed by malyl-CoA/(S)-citramalyl-CoA lyase: citE_1.
- (S)-2-Methylmalate <=> (3S)-Citramalyl-CoA. Succinyl-CoA + (S)-2-Methylmalate <=> Succinate + (3S)-Citramalyl-CoA (R03154, EC 2.8.3.22). Catalysed by itaconate CoA-transferase: JJ691_42270.
